Pathway: Pinene, camphor and geraniol degradation - Spirosoma endbachense
KEGG pathway senf00907
Organism: Spirosoma endbachense (Prokaryotes > Bacteria > Bacteroidota > Spirosoma)
Derived from the reference map by orthology, which does not show that the pathway is active here.
Class: Metabolism > Metabolism of terpenoids and polyketides

## Reactions
- 3-Hydroxy-3-(4-methylpent-3-en-1-yl)glutaryl-CoA => 7-Methyl-3-oxo-6-octenoyl-CoA. 3-Hydroxy-3-(4-methylpent-3-en-1-yl)glutaryl-CoA <=> 7-Methyl-3-oxo-6-octenoyl-CoA + Acetate (R08090, EC 4.1.3.4). Catalysed by hydroxymethylglutaryl-CoA lyase: GJR95_20410.
- 7-Methyl-3-oxo-6-octenoyl-CoA => 5-Methylhex-4-enoyl-CoA. 7-Methyl-3-oxo-6-octenoyl-CoA + CoA <=> 5-Methylhex-4-enoyl-CoA + Acetyl-CoA (R08091, EC 2.3.1.16). Catalysed by acetyl-CoA acyltransferase: GJR95_27105.
- (2E)-5-Methylhexa-2,4-dienoyl-CoA => 3-Hydroxy-5-methylhex-4-enoyl-CoA. (2E)-5-Methylhexa-2,4-dienoyl-CoA + H2O <=> 3-Hydroxy-5-methylhex-4-enoyl-CoA (R08093, EC 4.2.1.17). Catalysed by 3-hydroxyacyl-CoA dehydrogenase / enoyl-CoA hydratase / 3-hydroxybutyryl-CoA epimerase: GJR95_04205.
- 3-Hydroxy-5-methylhex-4-enoyl-CoA => 5-Methyl-3-oxo-4-hexenoyl-CoA. 3-Hydroxy-5-methylhex-4-enoyl-CoA + NAD+ <=> 5-Methyl-3-oxo-4-hexenoyl-CoA + NADH + H+ (R08094, EC 1.1.1.35). Catalysed by 3-hydroxyacyl-CoA dehydrogenase / enoyl-CoA hydratase / 3-hydroxybutyryl-CoA epimerase: GJR95_04205.
- 5-Methyl-3-oxo-4-hexenoyl-CoA => 3-Methylcrotonyl-CoA. 5-Methyl-3-oxo-4-hexenoyl-CoA + CoA <=> 3-Methylcrotonyl-CoA + Acetyl-CoA (R08095, EC 2.3.1.16). Catalysed by acetyl-CoA acyltransferase: GJR95_27105.
- cis-2-Methyl-5-isopropylhexa-2,5-dienoyl-CoA => 3-Hydroxy-2,6-dimethyl-5-methylene-heptanoyl-CoA. cis-2-Methyl-5-isopropylhexa-2,5-dienoyl-CoA + H2O <=> 3-Hydroxy-2,6-dimethyl-5-methylene-heptanoyl-CoA (R06411, EC 4.2.1.17). Catalysed by 3-hydroxyacyl-CoA dehydrogenase / enoyl-CoA hydratase / 3-hydroxybutyryl-CoA epimerase: GJR95_04205.
- trans-2-Methyl-5-isopropylhexa-2,5-dienoyl-CoA => 3-Hydroxy-2,6-dimethyl-5-methylene-heptanoyl-CoA. trans-2-Methyl-5-isopropylhexa-2,5-dienoyl-CoA + H2O <=> 3-Hydroxy-2,6-dimethyl-5-methylene-heptanoyl-CoA (R06412, EC 4.2.1.17). Catalysed by 3-hydroxyacyl-CoA dehydrogenase / enoyl-CoA hydratase / 3-hydroxybutyryl-CoA epimerase: GJR95_04205.
